Organism: Pedobacter caeni. Proteins placed by automatic annotation (unreviewed entries).

Sub-pathway: glycine from L-threonine
Step 2 of 2: glycine C-acetyltransferase (EC 2.3.1.29). Genes: kbl (SAMN04488522_10835, A0A1M5NAN9)
  glycine + acetyl-CoA = (2S)-2-amino-3-oxobutanoate + CoA [RHEA:20736]

Pathway: L-threonine degradation via oxydo-reductase pathway (amino-acid degradation) in Pedobacter caeni.
